CMP-3-deoxy-D-manno-octulosonate biosynthesis in Flavobacterium alvei

Class: Nucleotide-sugar biosynthesis. Proteins placed by automatic annotation (unreviewed entries).

Sub-pathway: CMP-3-deoxy-D-manno-octulosonate from 3-deoxy-D-manno-octulosonate and CTP
Step 1 of 1: 3-deoxy-manno-octulosonate cytidylyltransferase (EC 2.7.7.38). Genes: kdsB (C3L50_15120, A0A2S5A3I5)
  3-deoxy-alpha-D-manno-oct-2-ulosonate + CTP = CMP-3-deoxy-beta-D-manno-octulosonate + diphosphate [RHEA:23448]
